L-histidine degradation into L-glutamate in Pseudogulbenkiania subflava DSM 22618

Class: Amino-acid degradation. Proteins placed by automatic annotation (unreviewed entries).

Sub-pathway: N-formimidoyl-L-glutamate from L-histidine
Step 1 of 3: histidine ammonia-lyase (EC 4.3.1.3). Genes: hutH (SAMN02745746_03715, A0A1Y6CAH2)
  L-histidine = trans-urocanate + NH4(+) [RHEA:21232]
Step 2 of 3: urocanate hydratase (EC 4.2.1.49). Genes: hutU (SAMN02745746_03716, A0A1Y6CE80)
  4-imidazolone-5-propanoate = trans-urocanate + H2O [RHEA:13101]
Step 3 of 3: imidazolonepropionase (EC 3.5.2.7). Genes: hutI (SAMN02745746_03717, A0A1Y6CG76)
  4-imidazolone-5-propanoate + H2O = N-formimidoyl-L-glutamate [RHEA:23660]
